Solute transport > primary active transport > V-type ATPase complex > peripheral V1 subcomplex > subunit E
Brachypodium distachyon, MapMan bin assignment (PLAZA 5.0)

Identifier: 24.1.1.2.5
Parent bin: Solute transport > primary active transport > V-type ATPase complex > peripheral V1 subcomplex

Genes assigned to this bin (3):
- LOC100834093 (V-type proton ATPase subunit E)
- LOC100841638 (V-type proton ATPase subunit E)
- LOC100846709 (V-type proton ATPase subunit E)
